EMBL GEMs Pelagibacterium halotolerans B2, a genome-scale metabolic model of Pelagibacterium halotolerans B2: subsystems with one or two reactions
The model file names no subsystems; reactions are grouped by the subsystem or pathway that their identifiers have in BiGG, VMH, KEGG or MetaCyc, so a group may be only a fragment of its pathway.

1. 3-oxoadipyl-CoA thiolase, EC 2.3.1.174
   CoA + 3-Oxoadipyl-CoA → Acetyl-CoA + Succinyl-CoA  (cytosol)
   Genes: WP_014129449.1 or WP_041528723.1
Subsystem: Benzoate degradation

1. Acetolactate decarboxylase, EC 4.1.1.5
   (S)-2-Acetolactate + H+ → CO2 + R Acetoin  (cytosol)
Subsystem: Carbohydrate Metabolism

1. Acyl-CoA dehydrogenase (hexanoyl-CoA), EC 1.3.1.44
   H+ + Trans-Hex-2-enoyl-CoA + NADH → Hexanoyl-CoA (n-C6:0CoA) + NAD+  (cytosol)
   Genes: WP_014131683.1
2. Fatty acid  CoA ligase  tetradecanoate
   ATP + CoA + Tetradecanoate (n-C14:0) → AMP + Diphosphate + Tetradecanoyl-CoA (n-C14:0CoA)  (cytosol)
   Genes: WP_014129351.1 or WP_014131684.1
Subsystem: Fatty Acid Degradation

1. Adenylate kinase (d form)
   DAMP + DATP ⇌ 2 DADP  (cytosol)
   Genes: WP_014130815.1
2. Sulfate adenylyltransferase, EC 2.7.7.4
   ATP + H+ + Sulfate → Adenosine 5'-phosphosulfate + Diphosphate  (cytosol)
   Genes: WP_014130468.1 and WP_014132256.1
Subsystem: Nucleotides

1. Phosphoribosylaminoimidazole carboxylase  ATP dependent
   5-amino-1-(5-phospho-D-ribosyl)imidazole + ATP + CO2 + H2O → 5-amino-1-(5-phospho-D-ribosyl)imidazole-4-carboxylate + ADP + 2 H+ + Phosphate  (cytosol)
   Genes: WP_014131655.1 and WP_041528743.1
Subsystem: Purine metabolism (De novo)

1. Alcohol dehydrogenase  glycerol  NADP, EC 1.1.1.72
   D-Glyceraldehyde + H+ + NADPH → Glycerol + NADP+  (cytosol)
   Genes: WP_014130582.1
2. D-Glyceraldehyde dehydrogenase, EC 1.2.1.3
   D-Glyceraldehyde + H2O + NAD+ → (R)-Glycerate + 2 H+ + NADH  (cytosol)
   Genes: WP_041528484.1
Subsystem: Glycerolipid metabolism

1. Aldehyde dehydrogenase  formaldehyde  NAD, EC 1.2.1.46
   Formaldehyde + H2O + NAD+ → Formate + 2 H+ + NADH  (cytosol)
   Genes: WP_041528484.1
Subsystem: Redox Metabolism

1. B alanine pyruvate aminotransferase, EC 2.6.1.18
   Beta-Alanine + Pyruvate ⇌ L-Alanine + Malonate semialdehyde  (cytosol)
Subsystem: beta-Alanine metabolism

1. Adenosine 5'-phosphosulfate reductase;, EC 1.8.4.10
   Adenosine 5'-phosphosulfate + Reduced thioredoxin → AMP + 2 H+ + Sulfite + Oxidized thioredoxin  (cytosol)
   Genes: WP_014131054.1
2. Sulfite reductase (NADPH2), EC 1.8.1.2
   5 H+ + 3 NADPH + Sulfite → 3 H2O + Hydrogen sulfide + 3 NADP+  (cytosol)
Subsystem: Sulfur metabolism

1. Betaine-aldehyde dehydrogenase, EC 1.2.1.8
   Betaine aldehyde + H2O + NADP+ → Glycine betaine + 2 H+ + NADPH  (cytosol)
   Genes: WP_014131705.1 or WP_014132963.1
2. CHOLINE-SULFATASE-RXN, EC 3.1.6.6
   H2O + Choline sulfate → Choline + H+ + Sulfate  (cytosol)
   Genes: WP_014132229.1
Subsystem: Alternate Carbon and Nitrogen source, Amines and Polyamines Metabolism

1. Beta-glucosidase, EC 3.2.1.74
   H2O + Cellobiose → 2 D-Glucose  (cytosol)
   Genes: WP_014130421.1 or WP_014130423.1
2. Alpha glucosidase, EC 3.2.1.20
   H2O + Maltose → 2 D-Glucose  (cytosol)
   Genes: WP_014129630.1
Subsystem: Starch and sucrose metabolism

1. Catechol 2 3 dioxygenase, EC 1.13.11.2
   O2 + Catechol → 2-Hydroxymuconate semialdehyde  (cytosol)
   Genes: WP_014131245.1
2. 2 hydroxymuconic semi aldehyde, EC 3.7.1.9
   H2O + 2-Hydroxymuconate semialdehyde → Formate + 2 H+ + 2-Oxopent-4-enoate  (cytosol)
   Genes: WP_014131496.1
Subsystem: Aromatic Compounds Degradation, Toluene Pathway

1. Celluase
   2 H2O + Cellulose (n=6 repeating units) → 3 Cellobiose  (cytosol)
Subsystem: Cellulose Metabolism

1. Choline dehydrogenase, EC 1.1.1.1
   Choline + NAD+ → Betaine aldehyde + H+ + NADH  (cytosol)
   Genes: WP_014130433.1
2. G glutamyltransferase, EC 2.3.2.2
   L-Alanine + Reduced glutathione → Cys-Gly + 5 L Glutamyl L alanine  (cytosol)
   Genes: WP_014130120.1 and WP_041529365.1
Subsystem: Other Amino Acid Metabolism

1. Palmitoyl CoA desaturase  n C160CoA   n C161CoA, EC 1.14.19.1
   H+ + NADPH + O2 + Palmitoyl-CoA (n-C16:0CoA) → 2 H2O + Hexadecenoyl-CoA (n-C16:1CoA) + NADP+  (cytosol)
2. Fatty acid oxidation (octadecanoate)
   ATP + 9 CoA + 8 FAD + 8 H2O + 8 NAD+ + Octadecanoate (n-C18:0) → 9 Acetyl-CoA + AMP + 8 FADH2 + 8 H+ + 8 NADH + Diphosphate  (cytosol)
Subsystem: Fatty Acid Metabolism

1. GTP cyclohydrolase II
   GTP + 3 H2O → Formate + 2 H+ + Diphosphate + 2 5 Diamino 6 hydroxy 4 5 phosphoribosylamino pyrimidine  (cytosol)
   Genes: WP_014129777.1
2. Diaminohydroxyphosphoribosylaminopyrimidine deaminase
   H+ + H2O + 2 5 Diamino 6 hydroxy 4 5 phosphoribosylamino pyrimidine → 5-Amino-6-(5'-phosphoribosylamino)uracil + Ammonium  (cytosol)
   Genes: WP_014130307.1
Subsystem: Riboflavin metabolism

1. 3-hydroxyacyl-CoA dehydratase (3-hydroxyisobutyryl-CoA) (mitochondria), EC 4.2.1.17
   H2O + 2-Methylprop-2-enoyl-CoA → (S)-3-Hydroxyisobutyryl-CoA  (cytosol)
Subsystem: Valine, leucine and isoleucine degradation

1. FMN dependent monooxygenase  taurine
   O2 + Taurine + Flavin mononucleotide reduced → FMN + H+ + H2O + Sulfite + Aminoacetaldehyde  (cytosol)
Subsystem: Phosphate and sulfur

1. FMN reductase  NADPH dependent
   FMN + H+ + NADPH → NADP+ + Flavin mononucleotide reduced  (cytosol)
Subsystem: Membrane bioenergetics

1. Ferredoxin---NADP+ reductase, EC 1.18.1.2
   H+ + NADP+ + 2 Reduced ferredoxin ⇌ NADPH + 2 Oxidized ferredoxin  (cytosol)
Subsystem: Photosynthesis

1. GGLUCT2
   5 L Glutamyl L alanine → L-Alanine + 5-Oxoproline  (cytosol)
Subsystem: Membrane Metabolism

1. Beta-glucuronidase (tryptophanyl)
   H2O + Tryptophanyl-beta-D-glucuronide → D-Glucuronate + H+ + L-Tryptophan  (cytosol)
2. Glucuronosyltransferase (tryptophanyl)
   L-Tryptophan + UDP-D-glucuronate ⇌ UDP + Tryptophanyl-beta-D-glucuronide  (cytosol)
Subsystem: Galactose metabolism

1. Glutamine synthetase, EC 6.3.1.2
   ATP + L-Glutamate + Ammonium → ADP + L-Glutamine + H+ + Phosphate  (cytosol)
   Genes: WP_014130681.1
2. Glutamate dehydrogenase  NAD, EC 1.4.1.4
   L-Glutamate + H2O + NAD+ → 2-Oxoglutarate + H+ + NADH + Ammonium  (cytosol)
   Genes: WP_014132382.1
Subsystem: Glutamate metabolism

1. Glucan hydrolysis by beta-1,4- and beta-1,3 glucosidase
   3 H2O + Beta-1,3/1,4-glucan (Barley, n=4, Glc beta1->3,4 Glc) → 4 D-Glucose  (cytosol)
   Genes: WP_014130421.1 or WP_014130423.1
2. Glucan hydrolysis by beta-1,4- and beta-1,3 glucosidase
   5 H2O + Beta-1,3/1,4-glucan (Barley, n=6, Glc beta1->3,4 Glc) → 6 D-Glucose  (cytosol)
   Genes: WP_014130421.1 or WP_014130423.1
Subsystem: Glucan Metabolism

1. Glycolate oxidase, EC 1.1.3.15
   Glycolate + O2 → Glyoxylate + Hydrogen peroxide  (cytosol)
2. Glyoxylate oxidase
   Glyoxylate + H2O + NAD+ → 2 H+ + NADH + Oxalate  (cytosol)
   Genes: WP_041528484.1
Subsystem: Glyoxylate and dicarboxylate metabolism

1. Glycolate dehydrogenase (NAD), EC 1.1.1.79
   Glyoxylate + H+ + NADH → Glycolate + NAD+  (cytosol)
   Genes: WP_014129245.1 or WP_014130532.1
2. Glycolate dehydrogenase (NADP), EC 1.1.1.79
   Glyoxylate + H+ + NADPH → Glycolate + NADP+  (cytosol)
   Genes: WP_014129245.1 or WP_014130532.1
Subsystem: Glyoxylate Metabolism

1. Gnnuc, EC 3.2.2.8
   Guanosine + H2O → Guanine + D-Ribose  (cytosol)
   Genes: WP_014131425.1
Subsystem: Purine metabolism

1. Isocitrate dehydrogenase (NAD), EC 1.1.1.41
   Isocitrate + NAD+ ⇌ 2-Oxoglutarate + CO2 + NADH  (cytosol)
   Genes: WP_014130530.1
Subsystem: Citrate cycle (TCA cycle)

1. Potassium transport out via proton antiport
   Potassium [cytosol] + H+ [extracellular space] → H+ [cytosol] + Potassium [extracellular space]
   Genes: WP_014129807.1 or WP_014129808.1 or WP_014129809.1 or WP_014129810.1 or WP_014129812.1 or WP_014129813.1
Subsystem: Channel-type facilitator

1. Laminaribiase
   H2O + Laminaribiose → 2 D-Glucose  (cytosol)
   Genes: WP_014130421.1 or WP_014130423.1
Subsystem: Laminarine Metabolism

1. Mannose 1 phosphate guanylyltransferase, EC 2.7.7.13
   GTP + H+ + D-Mannose 1-phosphate → GDP-D-mannose + Diphosphate  (cytosol)
   Genes: WP_014132632.1
Subsystem: Fructose and mannose metabolism

1. Myo Inositol 1 phosphate synthase, EC 5.5.1.4
   D-Glucose 6-phosphate → 1D-myo-Inositol 1-phosphate  (cytosol)
Subsystem: Inositol phosphate metabolism

1. Methylmalonate-semialdehyde dehydrogenase (propanol), EC 1.2.1.87
   CoA + NAD+ + Propanal ⇌ H+ + NADH + Propanoyl-CoA  (cytosol)
   Genes: WP_014129487.1
Subsystem: 1 2 Propanediol Catabolism

1. Methylmalonate-semialdehyde dehydrogenase (malonic semialdehyde), EC 1.2.1.27
   CoA + Malonate semialdehyde + NAD+ → Acetyl-CoA + CO2 + NADH  (cytosol)
   Genes: WP_014129487.1
Subsystem: Inositol Metabolism

1. Ammomnium proton dissociation
   H+ + Ammonia ⇌ Ammonium  (cytosol)
   Genes: none (spontaneous)
Subsystem: Other

1. Nucleoside-triphosphatase (ATP), EC 3.6.4.9
   ATP + H2O → ADP + H+ + Phosphate  (cytosol)
   Genes: WP_014131603.1 or WP_014132495.1
2. ATP maintenance requirement, EC 3.6.1.15, 3.6.1.3, 3.6.1.5
   ATP + H2O → ADP + H+ + Phosphate  (cytosol)
   Genes: none (spontaneous)
Subsystem: Biomass and maintenance functions

1. 5-Oxoproline amidohydrolase (ATP-hydrolysing) (ir), EC 3.5.2.9
   ATP + 2 H2O + 5-Oxoproline → ADP + L-Glutamate + H+ + Phosphate  (cytosol)
   Genes: WP_014130385.1 or WP_014132923.1
Subsystem: Glutathione metabolism

1. Ornithine transport via ABC system, EC 3.6.3.21
   ATP [cytosol] + H2O [cytosol] + Ornithine [extracellular space] → ADP [cytosol] + H+ [cytosol] + Ornithine [cytosol] + Phosphate [cytosol]
   Genes: WP_014131428.1 and WP_014131429.1 and WP_014131430.1 and WP_014131431.1
Subsystem: ORN transport

1. Pyruvate dehydrogenase (lipoamide), EC 1.2.4.1
   H+ + Pyruvate + Lipoamide → CO2 + S-Acetyldihydrolipoamide  (cytosol)
   Genes: WP_014130558.1
2. Pyruvate dehydrogenase (dihydrolipoamide) reversible, EC 2.3.1.12
   CoA + S-Acetyldihydrolipoamide ⇌ Acetyl-CoA + Dihydrolipoamide  (cytosol)
   Genes: WP_083824195.1
Subsystem: Gluconeogenesis

1. Polyphosphate kinase
   ATP + Diphosphate → ADP + Inorganic triphosphate  (cytosol)
   Genes: WP_014129496.1 or WP_014130750.1
2. Polyphosphate kinase
   ATP + Phosphate → ADP + Diphosphate  (cytosol)
   Genes: WP_014129496.1
Subsystem: Respiration

1. RBK Dr, EC 2.7.1.16, 2.7.1.47
   ATP + D-Ribulose → ADP + H+ + D-Ribulose 5-phosphate  (cytosol)
   Genes: WP_014133029.1
Subsystem: Pentose and glucuronate interconversions

1. Succinyl-coA reductase (NADPH), EC 1.2.1.76
   H+ + NADPH + Succinyl-CoA ⇌ CoA + NADP+ + Succinic semialdehyde  (cytosol)
   Genes: WP_014131895.1
Subsystem: Oxidoreduction of electron transfer metabolites

1. Succinate transport via ABC system
   ATP [cytosol] + H2O [cytosol] + Succinate [extracellular space] → ADP [cytosol] + H+ [cytosol] + Phosphate [cytosol] + Succinate [cytosol]
   Genes: WP_083824089.1
Subsystem: SUCC transport

1. Hydrogen peroxide reductase (thioredoxin), EC 1.11.1.16
   Hydrogen peroxide + Reduced thioredoxin → 2 H2O + Oxidized thioredoxin  (cytosol)
   Genes: (WP_014130706.1 and WP_014132440.1) or (WP_014130706.1 and WP_014132629.1)
Subsystem: Cofactor and Prosthetic Group Metabolism

1. Tryptophan transaminase, EC 2.6.1.27
   2-Oxoglutarate + L-Tryptophan ⇌ L-Glutamate + Indolepyruvate  (cytosol)
   Genes: WP_014132020.1 or WP_014132791.1
Subsystem: Tryptophan metabolism

1. Urease, EC 3.5.1.5
   2 H+ + H2O + Urea → CO2 + 2 Ammonium  (cytosol)
   Genes: (WP_014132670.1 and WP_014132672.1 and WP_014132674.1) or (WP_014132664.1 and WP_014132666.1 and WP_014132670.1 and WP_014132672.1 and WP_014132674.1 and WP_014132675.1 and WP_050811751.1)
Subsystem: UREA CYCLE

1. Urea transport via ABC system (periplasm)
   ATP [cytosol] + H2O [cytosol] + Urea [periplasm] → ADP [cytosol] + H+ [cytosol] + Phosphate [cytosol] + Urea [cytosol]
   Genes: WP_014132203.1 and WP_014132676.1 and WP_014132677.1 and WP_014132678.1 and WP_014132680.1
Subsystem: Transport, ABC system

1. Exo-xylosidase
   2 H2O + Xylotriose ⇌ 3 D-Xylose  (cytosol)
   Genes: WP_014130421.1 or WP_014130423.1
2. Exo-xylosidase
   H2O + Xylobiose ⇌ 2 D-Xylose  (cytosol)
   Genes: WP_014130421.1 or WP_014130423.1
Subsystem: Xylan Metabolism